A KEGG organism pathway
Organism: Geobacillus icigianus (Prokaryotes > Bacteria > Bacilli > Geobacillus)
Genes are placed on KEGG's reference pathway by orthology. The organism may not use every step.
Only part of this genome's gene assignments is listed here.

[Genes]
* rplK (ACPVTF_00580): large subunit ribosomal protein L11 [K02867]
* rplN (ACPVTF_00695): large subunit ribosomal protein L14 [K02874]
* rplO (ACPVTF_00740): large subunit ribosomal protein L15 [K02876]
* rplP (ACPVTF_00680): large subunit ribosomal protein L16 [K02878]
* rplR (ACPVTF_00725): large subunit ribosomal protein L18 [K02881]
* rplT (ACPVTF_13950): large subunit ribosomal protein L20 [K02887]
* rplV (ACPVTF_00670): large subunit ribosomal protein L22 [K02890]
* rplW (ACPVTF_00655): large subunit ribosomal protein L23 [K02892]
* rplX (ACPVTF_00700): large subunit ribosomal protein L24 [K02895]
* rpmA (ACPVTF_13370): large subunit ribosomal protein L27 [K02899]
* rpmB (ACPVTF_06675): large subunit ribosomal protein L28 [K02902]
* rpmC (ACPVTF_00685): large subunit ribosomal protein L29 [K02904]
* rplC (ACPVTF_00645): large subunit ribosomal protein L3 [K02906]
* rpmE (ACPVTF_18330): large subunit ribosomal protein L31 [K02909]
* rpmG (ACPVTF_12550): large subunit ribosomal protein L33 [K02913]
* rpmH (ACPVTF_19080): large subunit ribosomal protein L34 [K02914]
* rpmJ (ACPVTF_00765): large subunit ribosomal protein L36 [K02919]
* rplE (ACPVTF_00705): large subunit ribosomal protein L5 [K02931]
* rplL (ACPVTF_00595): large subunit ribosomal protein L7/L12 [K02935]
* rplI (ACPVTF_18980): large subunit ribosomal protein L9 [K02939]
* rpsA (ACPVTF_11485): small subunit ribosomal protein S1 [K02945]
* rpsL (ACPVTF_00620): small subunit ribosomal protein S12 [K02950]
* rpsM (ACPVTF_00770): small subunit ribosomal protein S13 [K02952]
* rpsP (ACPVTF_06755): small subunit ribosomal protein S16 [K02959]
* rpsQ (ACPVTF_00690): small subunit ribosomal protein S17 [K02961]
* rpsR (ACPVTF_18995): small subunit ribosomal protein S18 [K02963]
* rpsS (ACPVTF_00665): small subunit ribosomal protein S19 [K02965]
* rpsB (ACPVTF_07015): small subunit ribosomal protein S2 [K02967]
* rpsU (ACPVTF_12770): small subunit ribosomal protein S21 [K02970]
* rpsC (ACPVTF_00675): small subunit ribosomal protein S3 [K02982]
* rpsD (ACPVTF_14365): small subunit ribosomal protein S4 [K02986]
* rpsE (ACPVTF_00730): small subunit ribosomal protein S5 [K02988]
* rpsF (ACPVTF_19005): small subunit ribosomal protein S6 [K02990]
* rpsG (ACPVTF_00625): small subunit ribosomal protein S7 [K02992]
* rpsH (ACPVTF_00715): small subunit ribosomal protein S8 [K02994]
* rpsI (ACPVTF_00815): small subunit ribosomal protein S9 [K02996]

This pathway is Ribosome - Geobacillus icigianus.
KEGG pathway gic03010
Class: Genetic Information Processing > Translation
